Chorismate biosynthesis in Paraglaciecola mesophila

Class: Metabolic intermediate biosynthesis. Proteins placed by automatic annotation (unreviewed entries).

Sub-pathway: chorismate from D-erythrose 4-phosphate and phosphoenolpyruvate
Step 1 of 7: 3-deoxy-7-phosphoheptulonate synthase (EC 2.5.1.54). Genes: FX988_01044 (A0A857JFP8)
  D-erythrose 4-phosphate + phosphoenolpyruvate + H2O = 7-phospho-2-dehydro-3-deoxy-D-arabino-heptonate + phosphate [RHEA:14717]
Step 2 of 7: 3-dehydroquinate synthase (EC 4.2.3.4). Genes: aroB (FX988_01919, A0A857JM43)
  7-phospho-2-dehydro-3-deoxy-D-arabino-heptonate = 3-dehydroquinate + phosphate [RHEA:21968]
Step 3 of 7: 3-dehydroquinate dehydratase (EC 4.2.1.10). Genes: aroQ (FX988_02522, A0A857JMN9)
  3-dehydroquinate = 3-dehydroshikimate + H2O [RHEA:21096]
Step 4 of 7: shikimate dehydrogenase (NADP(+)) (EC 1.1.1.25). Genes: aroE (FX988_02592, A0A857JJV2)
  shikimate + NADP(+) = 3-dehydroshikimate + NADPH + H(+) [RHEA:17737]
Step 5 of 7: shikimate kinase (EC 2.7.1.71). Genes: aroK (FX988_01918, A0A857JIB6)
  shikimate + ATP = 3-phosphoshikimate + ADP + H(+) [RHEA:13121]
Step 6 of 7: 3-phosphoshikimate 1-carboxyvinyltransferase (EC 2.5.1.19). Genes: aroA (FX988_00822, A0A857JF15)
  3-phosphoshikimate + phosphoenolpyruvate = 5-O-(1-carboxyvinyl)-3-phosphoshikimate + phosphate [RHEA:21256]
Step 7 of 7: chorismate synthase (EC 4.2.3.5). Genes: aroC (FX988_01093, A0A857JIS3)
  5-O-(1-carboxyvinyl)-3-phosphoshikimate = chorismate + phosphate [RHEA:21020]
